Organism: Legionella geestiana. Proteins placed by automatic annotation (unreviewed entries).

Member: lipid IVA 3-deoxy-D-manno-octulosonic acid transferase (EC 2.4.99.12). Genes: kdtA (Lgee_1370, A0A0W0TTS7)
  lipid IVA (E. coli) + CMP-3-deoxy-beta-D-manno-octulosonate = alpha-Kdo-(2->6)-lipid IVA (E. coli) + CMP + H(+) [RHEA:28066]

Pathway: LPS core biosynthesis (bacterial outer membrane biogenesis) in Legionella geestiana.
